UTP4: predicted functional interactions
Reactome functional interaction network. Organism: Homo sapiens.

- UTP4 has a predicted functional interaction (classifier score) with AATF (0.95), BYSL (0.95), DIMT1 (0.93), DKC1 (0.90), DNTTIP2 (0.96), GNL2 (0.93), LTV1 (0.91), MRPS12 (0.89), NAT10 (0.92), NGDN (0.93), NOL10 (0.96), NOLC1 (0.94), PNO1 (0.97), RPS19 (0.89), RPS4X (0.89), RRP1B (0.89), SRFBP1 (0.91), TSR1 (0.93), WDR12 (0.89).